Carbon fixation in photosynthetic organisms - Metapseudomonas otitidis
KEGG pathway poj00710
Organism: Metapseudomonas otitidis (Prokaryotes > Bacteria > other Gammaproteobacteria > Metapseudomonas)
Derived from the reference map by orthology, which does not show that the pathway is active here.
Class: Metabolism > Energy metabolism

[Reductive pentose phosphate cycle (Calvin cycle) (module M00165, partly present)]
Step 1: CO2 + D-Ribulose 1,5-bisphosphate => 3-Phospho-D-glycerate. Reaction R00024. No gene is listed for this step.
Step 2: 3-Phospho-D-glycerate => 3-Phospho-D-glyceroyl phosphate. ATP + 3-Phospho-D-glycerate <=> ADP + 3-Phospho-D-glyceroyl phosphate (R01512, EC 2.7.2.3). Catalysed by phosphoglycerate kinase: pgk (PtoMrB4_04220).
Step 3: 3-Phospho-D-glyceroyl phosphate => D-Glyceraldehyde 3-phosphate. D-Glyceraldehyde 3-phosphate + Orthophosphate + NAD+ <=> 3-Phospho-D-glyceroyl phosphate + NADH + H+ (R01061, EC 1.2.1.12). Catalysed by glyceraldehyde 3-phosphate dehydrogenase (phosphorylating): gapA (PtoMrB4_14690), PtoMrB4_17420.
Step 4: D-Glyceraldehyde 3-phosphate <=> Glycerone phosphate (R01015, EC 5.3.1.1). Catalysed by triosephosphate isomerase (TIM): tpiA (PtoMrB4_48630).
Step 5: D-Glyceraldehyde 3-phosphate + Glycerone phosphate => D-Fructose 1,6-bisphosphate. D-Fructose 1,6-bisphosphate <=> Glycerone phosphate + D-Glyceraldehyde 3-phosphate (R01068, EC 4.1.2.13). Catalysed by fructose-bisphosphate aldolase, class II: fba (PtoMrB4_04250).
Step 6: D-Fructose 1,6-bisphosphate => D-Fructose 6-phosphate. D-Fructose 1,6-bisphosphate + H2O <=> D-Fructose 6-phosphate + Orthophosphate (R00762, EC 3.1.3.11). Catalysed by fructose-1,6-bisphosphatase I: fbp (PtoMrB4_52580).
Step 7: D-Fructose 6-phosphate + D-Glyceraldehyde 3-phosphate <=> D-Erythrose 4-phosphate + D-Xylulose 5-phosphate (R01067, EC 2.2.1.1). Catalysed by transketolase: tktA (PtoMrB4_04200).
Step 8: D-Erythrose 4-phosphate + Glycerone phosphate => Sedoheptulose 1,7-bisphosphate. Sedoheptulose 1,7-bisphosphate <=> Glycerone phosphate + D-Erythrose 4-phosphate (R01829, EC 4.1.2.13). Catalysed by fructose-bisphosphate aldolase, class II: fba.
Step 9: From the product of step 7: D-Erythrose 4-phosphate + D-Fructose 6-phosphate => Sedoheptulose 7-phosphate + D-Glyceraldehyde 3-phosphate. Sedoheptulose 7-phosphate + D-Glyceraldehyde 3-phosphate <=> D-Erythrose 4-phosphate + D-Fructose 6-phosphate (R08575, EC 2.2.1.2). Catalysed by transaldolase: tal (PtoMrB4_21300).
Step 10: From the product of step 8: Sedoheptulose 1,7-bisphosphate => Sedoheptulose 7-phosphate. Reaction R01845. No gene is listed for this step.
Step 11: Sedoheptulose 7-phosphate + D-Glyceraldehyde 3-phosphate <=> D-Ribose 5-phosphate + D-Xylulose 5-phosphate (R01641, EC 2.2.1.1). Catalysed by transketolase: tktA.
Step 12: D-Ribose 5-phosphate <=> D-Ribulose 5-phosphate (R01056, EC 5.3.1.6). Catalysed by ribose 5-phosphate isomerase A: rpiA (PtoMrB4_03160).
Step 13: From the product of step 11: D-Xylulose 5-phosphate => D-Ribulose 5-phosphate. D-Ribulose 5-phosphate <=> D-Xylulose 5-phosphate (R01529, EC 5.1.3.1). Catalysed by ribulose-phosphate 3-epimerase: rpe (PtoMrB4_06210).
Step 14: D-Ribulose 5-phosphate => D-Ribulose 1,5-bisphosphate. Reaction R01523. No gene is listed for this step.

[C4-dicarboxylic acid cycle, phosphoenolpyruvate carboxykinase type (module M00170, partly present)]
Step 1: Phosphoenolpyruvate => Oxaloacetate. Orthophosphate + Oxaloacetate <=> H2O + Phosphoenolpyruvate + CO2 (R00345, EC 4.1.1.31). Catalysed by phosphoenolpyruvate carboxylase: ppc (PtoMrB4_13840).
Step 2: Oxaloacetate <=> L-Aspartate. Reaction R00355. No gene is listed for this step.
Step 3: L-Aspartate <=> Oxaloacetate. Reaction R00355. No gene is listed for this step.
Step 4: Oxaloacetate => Phosphoenolpyruvate. ATP + Oxaloacetate <=> ADP + Phosphoenolpyruvate + CO2 (R00341, EC 4.1.1.49). Catalysed by phosphoenolpyruvate carboxykinase (ATP): pckA (PtoMrB4_53610).

[Further reactions]
- (S)-Malate <=> Pyruvate + CO2. (S)-Malate + NADP+ <=> Pyruvate + CO2 + NADPH + H+ (R00216, EC 1.1.1.40). Catalysed by malate dehydrogenase (oxaloacetate-decarboxylating)(NADP+): PtoMrB4_52100.
